Carbohydrate-active enzymes of one genome, by CAZy family (locus or protein name [GenBank protein]).
Glycoside Hydrolases (GH) in 52 proteins; GlycosylTransferases (GT) in 29 proteins; Polysaccharide Lyases (PL) in 4 proteins; Carbohydrate Esterases (CE) in 6 proteins; Auxiliary Activitys (AA) in 2 proteins; Carbohydrate-Binding Modules (CBM) in 25 proteins

GH1
  RAR95_21025 [XNL66329.1]
GH2
  RAR95_10685 (EbgA) [XNL63602.1]
  RAR95_21365 [XNL66395.1]
  RAR95_21220 [XNL66367.1]
GH3
  RAR95_02115 (NagZ) [XNL64713.1]
  RAR95_21125 [XNL66349.1]
GH4
  RAR95_11940 [XNL63832.1]
  RAR95_19955 [XNL66122.1]
GH9
  RAR95_11150 [XNL63690.1]
GH13
  RAR95_20750 [XNL66276.1]
  RAR95_15210 [XNL66607.1]
  RAR95_17310 [XNL67007.1]
  RAR95_16700 [XNL66894.1]
  RAR95_02920 (TreC) [XNL64869.1]
  RAR95_19245 [XNL65988.1]
GH13+CBM69
  RAR95_21570 [XNL66434.1]
GH16
  RAR95_21095 [XNL66343.1]
  RAR95_21110 [XNL66346.1]
GH17
  RAR95_21090 [XNL66342.1]
GH18
  RAR95_17990 [XNL67137.1]
GH18+CBM5
  RAR95_20690 [XNL66264.1]
GH19+CBM5
  RAR95_02480 [XNL64784.1]
GH20
  RAR95_11160 [XNL63692.1]
  RAR95_03220 [XNL64910.1]
  RAR95_18190 [XNL65793.1]
GH23
  RAR95_02145 (SltY) [XNL64719.1]
  RAR95_11855 (MltC) [XNL63824.1]
  RAR95_02690 (MltF) [XNL64824.1]
GH23+CBM50+CBM50+CBM50
  RAR95_10185 [XNL63502.1]
GH36
  RAR95_05610 [XNL65361.1]
  RAR95_21225 [XNL66368.1]
GH63
  RAR95_10705 (YgjK) [XNL63606.1]
GH73
  RAR95_03340 (FlgJ) [XNL64933.1]
GH77
  RAR95_20840 (MalQ) [XNL66294.1]
GH88
  RAR95_20155 [XNL66160.1]
GH94
  RAR95_11165 [XNL63693.1]
GH102
  RAR95_10530 (MltA) [XNL63571.1]
GH103
  RAR95_03765 [XNL65015.1]
GH108
  RAR95_03795 [XNL65021.1]
GH112
  RAR95_20150 (GnpA) [XNL66159.1]
GH133
  RAR95_20740 [XNL66274.1]
GH149
  RAR95_21070 [XNL66338.1]
GH154
  RAR95_20215 [XNL66171.1]
GHnc
  RAR95_11410 [XNL65748.1]
  RAR95_06970 [XNL65623.1]
GT1
  RAR95_01250 [XNL64545.1]
GT2
  RAR95_04110 [XNL65082.1]
  RAR95_06600 [XNL65552.1]
  RAR95_07755 [XNL63073.1]
  RAR95_00460 [XNL64390.1]
GT4
  RAR95_00670 [XNL64432.1]
  RAR95_06635 [XNL65559.1]
  RAR95_07745 [XNL63071.1]
  RAR95_15000 [XNL66566.1]
  RAR95_07750 [XNL63072.1]
  RAR95_06640 [XNL65560.1]
  RAR95_15010 [XNL66568.1]
  RAR95_06645 [XNL65561.1]
  RAR95_06605 [XNL65553.1]
GT5
  RAR95_09055 (GlgA) [XNL65739.1]
GT9
  RAR95_00465 [XNL64391.1]
  RAR95_00455 [XNL64389.1]
  RAR95_00555 (WaaF) [XNL64409.1]
GT19
  RAR95_10230 (LpxB) [XNL63511.1]
GT28
  RAR95_01725 (MurG) [XNL64636.1]
GT30
  RAR95_00550 (WaaA) [XNL64408.1]
GT35
  RAR95_20835 [XNL66293.1]
GT51
  RAR95_11230 (MrcB) [XNL63705.1]
  RAR95_12555 [XNL63950.1]
GT119
  RAR95_02985 (RodA) [XNL64882.1]
  RAR95_01720 (FtsW) [XNL64635.1]
GT121
  RAR95_06625 [XNL65557.1]
GTnc
  RAR95_00635 [XNL64425.1]
  RAR95_06615 [XNL65555.1]
PL8
  RAR95_20145 [XNL66158.1]
PL8+CBM96
  RAR95_20240 [XNL66176.1]
PL9
  RAR95_19260 [XNL65991.1]
PL22
  RAR95_19250 [XNL65989.1]
CE4+CBM12+CBM12
  RAR95_11960 (CoD) [XNL63836.1]
CE9
  RAR95_18480 (NagA) [XNL65846.1]
  RAR95_19795 (NagA) [XNL66094.1]
  RAR95_03525 (NagA) [XNL64969.1]
CE11
  RAR95_01750 (LpxC) [XNL64641.1]
CEnc
  RAR95_18870 [XNL65918.1]
AA10+CBM5
  RAR95_20875 [XNL66301.1]
AA10+CBM73
  RAR95_15710 (GbpA) [XNL66705.1]
CBM5
  RAR95_18860 [XNL65916.1]
CBM5+CBM73
  RAR95_06345 [XNL65502.1]
CBM5+CBM73+GH18
  RAR95_10395 [XNL63544.1]
CBM5+GH18
  RAR95_16520 [XNL66859.1]
CBM13
  RAR95_17330 [XNL67011.1]
CBM34+GH13
  RAR95_08590 (MalZ) [XNL63201.1]
CBM48+GH13
  RAR95_20760 (PulA) [XNL66278.1]
  RAR95_20845 (GlgB) [XNL66295.1]
  RAR95_20725 (GlgX) [XNL66271.1]
CBM50
  RAR95_11495 [XNL65749.1]
  RAR95_13940 [XNL64208.1]
CBM50+CBM50+CBM50
  RAR95_12940 [XNL64021.1]
CBM73+GH18
  RAR95_07580 [XNL63039.1]
CBM102+CBMnc
  RAR95_21085 [XNL66341.1]

This is Vibrio vulnificus SUKU_G3.